Selenocysteinyl-tRNA(Sec) biosynthesis in Idiomarina tyrosinivorans

Class: Aminoacyl-tRNA biosynthesis. Proteins placed by automatic annotation (unreviewed entries).

Sub-pathway: L-seryl-tRNA(Sec) from L-serine and tRNA(Sec)
Step 1 of 1: serine--tRNA ligase (EC 6.1.1.11). Genes: serS (CWI84_00355, A0A432ZTT3)
  tRNA(Ser) + L-serine + ATP = L-seryl-tRNA(Ser) + AMP + diphosphate + H(+) [RHEA:12292]
  tRNA(Sec) + L-serine + ATP = L-seryl-tRNA(Sec) + AMP + diphosphate + H(+) [RHEA:42580]
